Organism: Achromobacter anxifer. Proteins placed by automatic annotation (unreviewed entries).

Sub-pathway: L-kynurenine from L-tryptophan
Step 1 of 2: tryptophan 2,3-dioxygenase (EC 1.13.11.11). Genes: kynA (LMG26858_05261, A0A6S7EV27)
  L-tryptophan + O2 = N-formyl-L-kynurenine [RHEA:24536]
Step 2 of 2: arylformamidase (EC 3.5.1.9). Genes: kynB (LMG26858_05262, A0A6S7ERW4)
  N-formyl-L-kynurenine + H2O = L-kynurenine + formate + H(+) [RHEA:13009]

Pathway: L-tryptophan degradation via kynurenine pathway (amino-acid degradation) in Achromobacter anxifer.
